Biotin metabolism - Anolis sagrei ordinatus (Brown anole)
KEGG pathway asao00780
Organism: Anolis sagrei ordinatus (Brown anole) (Eukaryotes > Animals > Reptiles > Squamata)
Genes are placed on KEGG's reference pathway by orthology. The organism may not use every step.
Class: Metabolism > Metabolism of cofactors and vitamins

Reactions:
Malonyl-[acp] methyl ester => 3-Ketoglutaryl-[acp] methyl ester. Malonyl-[acp] methyl ester + Malonyl-[acyl-carrier protein] <=> 3-Ketoglutaryl-[acp] methyl ester + CO2 + Acyl-carrier protein (R10115, EC 2.3.1.179). Catalysed by 3-oxoacyl-[acyl-carrier-protein] synthase II: OXSM (132778687).
Glutaryl-[acp] methyl ester => 3-Ketopimeloyl-[acp] methyl ester. Glutaryl-[acp] methyl ester + Malonyl-[acyl-carrier protein] <=> 3-Ketopimeloyl-[acp] methyl ester + CO2 + Acyl-carrier protein (R10119, EC 2.3.1.179). Catalysed by 3-oxoacyl-[acyl-carrier-protein] synthase II: OXSM.
Biotin => Biotinyl-5'-AMP. ATP + Biotin <=> Diphosphate + Biotinyl-5'-AMP (R01074, EC 6.3.4.10, 6.3.4.11, 6.3.4.15, 6.3.4.9). Catalysed by biotin---protein ligase: HLCS (132771858).
Biotinyl-5'-AMP => Holo-[carboxylase]. Biotinyl-5'-AMP + Apo-[carboxylase] <=> AMP + Holo-[carboxylase] (R05145, EC 6.3.4.10, 6.3.4.11, 6.3.4.15, 6.3.4.9). Catalysed by biotin---protein ligase: HLCS.
Biocytin => L-Lysine + Biotin. Biocytin + H2O <=> Biotin + L-Lysine (R01077, EC 3.5.1.12). Catalysed by biotinidase: BTD (132778720).
